Malonyl-CoA biosynthesis in Hirsutella minnesotensis 3608

Class: Lipid metabolism. Proteins placed by automatic annotation (unreviewed entries).

Sub-pathway: malonyl-CoA from acetyl-CoA
Step 1 of 1: biotin carboxylase (EC 6.3.4.14); acetyl-CoA carboxylase (EC 6.4.1.2). Genes: HIM_04148 (A0A0F8A641)
  N(6)-biotinyl-L-lysyl-[protein] + hydrogencarbonate + ATP = N(6)-carboxybiotinyl-L-lysyl-[protein] + ADP + phosphate + H(+) [RHEA:13501]
  hydrogencarbonate + acetyl-CoA + ATP = malonyl-CoA + ADP + phosphate + H(+) [RHEA:11308]
